A KEGG organism pathway
Organism: Fragilariopsis cylindrus (Eukaryotes > Protists > Stramenopiles > Diatoms)
Genes are placed on KEGG's reference pathway by orthology. The organism may not use every step.
Only part of this genome's gene assignments is listed here.

## Genes
* FRACYDRAFT_224321: MCM-domain-containing protein [K02209; EC 5.6.2.3]
* FRACYDRAFT_184349: MCM-domain-containing protein [K02210; EC 5.6.2.3]
* FRACYDRAFT_146869: MCM-domain-containing protein [K02212; EC 5.6.2.3]
* FRACYDRAFT_180847: DNA polymerase delta catalytic subunit [K02327; EC 2.7.7.7]
* FRACYDRAFT_138278: DNA_pol_E_B-domain-containing protein [K02328]
* FRACYDRAFT_225788: DNA\/RNA polymerase [K02335; EC 2.7.7.7]
* FRACYDRAFT_204899: MCM-domain-containing protein [K02540; EC 5.6.2.3]
* FRACYDRAFT_264318: MCM-domain-containing protein [K02541; EC 5.6.2.3]
* FRACYDRAFT_193082: MCM-domain-containing protein [K02542; EC 5.6.2.3]
* Top3a_1 (FRACYDRAFT_247872): prokaryotic type I DNA topoisomerase [K03165; EC 5.6.2.1]
* Wrna (FRACYDRAFT_183832): ATP-dependent DNA helicase [K03654; EC 5.6.2.4]
* ATM (FRACYDRAFT_194899): kinase-like protein [K04728; EC 2.7.11.1]
* Rad17a (FRACYDRAFT_187552): P-loop containing nucleoside triphosphate hydrolase protein [K06662]
* RPA1a (FRACYDRAFT_211019): replication factor-a protein [K07466]
* FRACYDRAFT_136590: hypothetical protein [K08734]
* MSH6 (FRACYDRAFT_212924): MutS_V-domain-containing protein [K08737]
* BRCA2a (FRACYDRAFT_183976): nucleic acid-binding protein [K08775]
* FRACYDRAFT_196165: UBC-like protein [K10580; EC 2.3.2.23]
* FRACYDRAFT_208158: ubiquitin-conjugating enzyme [K10580; EC 2.3.2.23]
* MMS2 (FRACYDRAFT_274601): UBC-like protein [K10704]
* Rpa2a (FRACYDRAFT_209072): replication protein A, subunit RPA32 [K10739]
* FRACYDRAFT_188759: hypothetical protein [K10742; EC 5.6.2.3, 3.1.-.-]
* EXO1_1 (FRACYDRAFT_261553): PIN domain-like protein [K10746; EC 3.1.-.-]
* Lig1_a (FRACYDRAFT_225386): ATP-dependent DNA ligase [K10747; EC 6.5.1.1, 6.5.1.6, 6.5.1.7]
* Mre11a (FRACYDRAFT_275781): DNA repair exonuclease [K10865]
* FRACYDRAFT_247629: hypothetical protein [K10870]
* Rad52a (FRACYDRAFT_183986): dsRNA-binding domain-like protein [K10873]
* Rad54_homologA (FRACYDRAFT_194223): SNF2_N-domain-containing protein [K10875; EC 5.6.2.-]
* RAD54 (FRACYDRAFT_259049): putative DNA repair and recombination protein RAD54 [K10875; EC 5.6.2.-]
* FRACYDRAFT_234617: hypothetical protein [K10903]
* FRACYDRAFT_186987: hypothetical protein [K10994; EC 3.1.11.2]
* FRACYDRAFT_136107: DNA repair helicase [K11136; EC 5.6.2.3]
* FRACYDRAFT_179259: histone-fold-containing protein [K11251]
* FRACYDRAFT_181143: histone-fold-containing protein [K11251]
* FRACYDRAFT_191592: histone-fold-containing protein [K11251]
* FRACYDRAFT_197464: histone-fold-containing protein [K11251]
* FRACYDRAFT_209104: histone H2A [K11251]
* FRACYDRAFT_231440: histone-fold-containing protein [K11251]
* FRACYDRAFT_263621: histone-fold-containing protein [K11251]
* FRACYDRAFT_241162: hypothetical protein [K11275]
* FRACYDRAFT_251731: hypothetical protein [K15078; EC 3.6.1.-]
* GEN-1 (FRACYDRAFT_136790): PIN domain-like protein [K15338; EC 3.1.-.-]
* FRACYDRAFT_236571: hypothetical protein [K15362; EC 5.6.2.3]
* FRACYDRAFT_232273: hypothetical protein [K22756; EC 2.3.2.-]
* FRACYDRAFT_138383: AAA-domain-containing protein [K22766; EC 5.6.2.-]
* FRACYDRAFT_160431: AAA-domain-containing protein [K22766; EC 5.6.2.-]
* FRACYDRAFT_193562: P-loop containing nucleoside triphosphate hydrolase protein [K22803]
* FRACYDRAFT_168857: P-loop containing nucleoside triphosphate hydrolase protein [K22804]
* FRACYDRAFT_241253: hypothetical protein [K22825]

This pathway is Homologous recombination - Fragilariopsis cylindrus.
KEGG pathway fcy03440
Class: Genetic Information Processing > Replication and repair
